Nucleotide metabolism > pyrimidines
Carpinus fangiana, MapMan bin assignment (PLAZA 5.0)

Identifier: 6.2
Parent bin: Nucleotide metabolism
Child terms with annotated genes: Nucleotide metabolism > pyrimidines > de novo biosynthesis (8); Nucleotide metabolism > pyrimidines > salvage pathway (5); Nucleotide metabolism > pyrimidines > phosphotransfers (2); Nucleotide metabolism > pyrimidines > catabolism (11)

Nucleotide metabolism > pyrimidines > de novo biosynthesis (8):
Cfa022738, Cfa021606, Cfa002865, Cfa020294, Cfa011371, Cfa008769, Cfa001173, Cfa022182

Nucleotide metabolism > pyrimidines > salvage pathway (5):
Cfa007241 Cfa017317 Cfa018838 Cfa021901 Cfa024484

Nucleotide metabolism > pyrimidines > phosphotransfers (2):
- Cfa002834
- Cfa027089

Nucleotide metabolism > pyrimidines > catabolism (11):
- Cfa005027
- Cfa025164
- Cfa009832
- Cfa002730
- Cfa005737
- Cfa009891
- Cfa003099
- Cfa009892
- Cfa020634
- Cfa011796
- Cfa017071
